Agmatine biosynthesis in Aeromonas sobria

Class: Amine and polyamine biosynthesis. Proteins placed by automatic annotation (unreviewed entries).

Sub-pathway: agmatine from L-arginine
Step 1 of 1: arginine decarboxylase (EC 4.1.1.19). Genes: speA (CJP16_08055, A0A2N3J2I6)
  L-arginine + H(+) = agmatine + CO2 [RHEA:17641]
